UDP-α-D-galacturonate biosynthesis II (from D-galacturonate)

Organism: Fragaria vesca subsp. Vesca
Source: Fvesca_vescaCyc enzyme list, placed on PMN pathways by enzyme name (computationally predicted pathway/genome database)

Identifier: PWY-4
Synonyms: UDP-D-galacturonate biosynthesis (salvage pathway)
Pathway class: UDP-sugar Biosynthesis
Linked pathways: UDP-α-D-galacturonate -> homogalacturonan biosynthesis
Evidence in the reference record: experimental
References: PMID 14479162, 13752745, 14479161

Summary (from the reference record of this pathway):
General Information: Galacturonate (GalA) is a major sugar residue of plant pectic polysaccharides and a minor component of some plant arabinogalactan proteins (Darvill et al., 1980; Yates et al., 1996). GalA is also found in various cell-surface polysaccharides of different Gram negative bacteria (for review see [PMID 15563616]). The existence of GalA is not restricted to Gram-negative bacteria being present in the capsular polysaccharide of the Gram-positive human pathogen type-I Streptococcus pneumoniae, as well as in certain polysaccharides of the Cyanobacterium spp.. The synthesis of GalA-containing polymers requires UDP-α-D-galacturonate (UDP-GalA). The formation of UDP-D-GalA occurs via two routes: a) a salvage pathway leading to the formation of UDP-D-GalA from free galacturonate (this pathway), and b) a de novo synthesis route involving the epimerisation of UDP-D-glucuronate by a UDP-D-glucuronate 4-epimerase (UDP-α-D-galacturonate biosynthesis I (from UDP-D-glucuronate)). In plants, the primary role of the sugar salvage pathways is presumed to be in the recycling of sugars derived from the turnover of macromolecules such as polysaccharides, galactolipids and proteoglycans, which have sugar components. Key Notes on the Enzymes: The galacturonokinase and UDP-D-galacturonate pyrophosphorylase activities characterizing this pathway have been found in plants from extracts of Phaseolus aureus; unfortunately, further enzymatic characterization is not available at this time.

Steps:
1. aldehydo-D-galacturonate <=> D-galactopyranuronate (RXN-14753; spontaneous)
2. D-galactopyranuronate + ATP => H+ + α-D-galacturonate 1-phosphate + ADP (EC 2.7.1.44; GALACTURONOKINASE-RXN)
   enzyme: D-galacturonokinase, encoded by FvH4_4g06430
3. H+ + α-D-galacturonate 1-phosphate + UTP => UDP-α-D-galacturonate + diphosphate (RXN-3)
   no enzyme is linked to this step in the database

Genes (1): FvH4_4g06430
